Propanoate degradation in Nocardioides soli

Class: Organic acid metabolism. Proteins placed by automatic annotation (unreviewed entries).

Member: aconitate hydratase (EC 4.2.1.3). Genes: FHU40_004700 (A0A7W4W0V7)
  citrate = D-threo-isocitrate [RHEA:10336]
Member: 3-isopropylmalate dehydratase (EC 4.2.1.33). Genes: leuC (FHU40_000386, A0A7W4VRR7)
  (2R,3S)-3-isopropylmalate = (2S)-2-isopropylmalate [RHEA:32287]
